A KEGG organism pathway
Organism: Sulfurimonas lithotrophica (Prokaryotes > Bacteria > Campylobacterota > Sulfurimonas)
The steps and any description are KEGG's general ones. This genome's genes are matched to them by orthology.

Reaction sequence 1:
1) Nitrate <=> Nitrite. Nitrite + Acceptor + H2O <=> Nitrate + Reduced acceptor (R00798, EC 1.7.99.-). Catalysed by nitrate reductase (cytochrome): napA (FJR48_08330); nitrate reductase (cytochrome), electron transfer subunit: FJR48_08345.
Alternative to step 1: Nitrate => Nitrite. 2 Ferrocytochrome + Nitrate <=> 2 Ferricytochrome + Nitrite + H2O (R03071, EC 1.9.6.1). Catalysed by nitrate reductase (cytochrome): napA.
2) Nitrite => Nitric oxide. Nitric oxide + H2O + Ferricytochrome c <=> Nitrite + Ferrocytochrome c + H+ (R00783, EC 1.7.2.1). Catalysed by nitrite reductase (NO-forming) / hydroxylamine reductase: FJR48_01705. Alternatively: Nitric oxide + H2O + Oxidized azurin <=> Nitrite + Reduced azurin + H+ (R00785, EC 1.7.2.1). Catalysed by nitrite reductase (NO-forming) / hydroxylamine reductase: FJR48_01705.
3) Nitric oxide => Nitrous oxide. 2 Nitric oxide + 2 Ferrocytochrome c + 2 H+ <=> Nitrous oxide + 2 Ferricytochrome c + H2O (R00294, EC 1.7.2.5). Catalysed by nitric oxide reductase subunit C: FJR48_01695; nitric oxide reductase subunit B: FJR48_01700.
4) Nitrous oxide => Nitrogen. Nitrogen + 2 Ferricytochrome c + H2O <=> Nitrous oxide + 2 Ferrocytochrome c + 2 H+ (R02804, EC 1.7.2.4). Catalysed by nitrous-oxide reductase: nosZ (FJR48_08975).

Reaction sequence 2:
1) Nitrate => Nitrite. Nitrite + H2O + 2 Oxidized ferredoxin <=> Nitrate + 2 Reduced ferredoxin (R00791, EC 1.7.7.2). Catalysed by ferredoxin-nitrate reductase: FJR48_08195. Alternatively: Reaction R00798 (napA, FJR48_08345), as in step 1 of reaction sequence 1.
2) Nitrite => Ammonia. Ammonia + 2 H2O + 6 Oxidized ferredoxin <=> Nitrite + 6 Reduced ferredoxin + 6 H+ (R00790, EC 1.7.7.1). Catalysed by ferredoxin-nitrite reductase: FJR48_02940, FJR48_08170.

Further reactions:
Nitrogen => Ammonia. 16 ATP + Nitrogen + 8 Reduced ferredoxin + 8 H+ + 16 H2O <=> 16 Orthophosphate + 16 ADP + 8 Oxidized ferredoxin + 2 Ammonia + Hydrogen (R05185, EC 1.18.6.1). Catalysed by nitrogenase molybdenum-iron protein alpha chain: nifD (FJR48_03365); nitrogenase iron protein NifH: nifH (FJR48_03355); nitrogenase molybdenum-iron protein beta chain: nifK (FJR48_03370).
Ammonia => L-Glutamine. ATP + L-Glutamate + Ammonia <=> ADP + Orthophosphate + L-Glutamine (R00253, EC 6.3.1.2). Catalysed by glutamine synthetase: glnA (FJR48_03220), glnA (FJR48_10725).
L-Glutamate <=> Ammonia. L-Glutamate + NADP+ + H2O <=> 2-Oxoglutarate + Ammonia + NADPH + H+ (R00248, EC 1.4.1.13, 1.4.1.4). Catalysed by glutamate dehydrogenase (NADP+): FJR48_07320, FJR48_10600; glutamate synthase (NADPH) large chain: gltB (FJR48_06350); glutamate synthase (NADPH) small chain: FJR48_06345.
L-Glutamine => L-Glutamate. 2 L-Glutamate + NADP+ <=> L-Glutamine + 2-Oxoglutarate + NADPH + H+ (R00114, EC 1.4.1.13). Catalysed by glutamate synthase (NADPH) large chain: gltB; glutamate synthase (NADPH) small chain: FJR48_06345.
CO2 => HCO3-. HCO3- + H+ <=> CO2 + H2O (R10092, EC 4.2.1.1). Catalysed by carbonic anhydrase: FJR48_07595; carbonic anhydrase: FJR48_11505; carbonic anhydrase: FJR48_08590.
Hydroxylamine => Ammonia. Ammonia + NAD+ + H2O <=> Hydroxylamine + NADH + H+ (R00143, EC 1.7.99.1). Catalysed by nitrite reductase (NO-forming) / hydroxylamine reductase: FJR48_01705.
2-Nitropropane => Nitrite. Ethylnitronate + Oxygen + Reduced FMN <=> Acetaldehyde + Nitrite + FMN + H2O (R00025, EC 1.13.12.16). Catalysed by nitronate monooxygenase: FJR48_08140.
Nitrile => Ammonia. Nitrile + 2 H2O <=> Carboxylate + Ammonia (R00540, EC 3.5.5.1). Catalysed by nitrilase: FJR48_07870.

Other genes on the map:
FJR48_08185: NarK/NasA family nitrate transporter [K02575]
FJR48_08200: ABC transporter substrate-binding protein [K15576]
ntrB (FJR48_08205): nitrate ABC transporter permease [K15577]
FJR48_08210: ABC transporter ATP-binding protein [K15578; EC 7.3.2.4]

Name of this pathway: Nitrogen metabolism - Sulfurimonas lithotrophica
KEGG pathway sulg00910
Class: Metabolism > Energy metabolism

The biological process of the nitrogen cycle is a complex interplay among different microorganisms catalyzing different reactions, where nitrogen is found in various oxidation states ranging from +5 in nitrate to -3 in ammonia. The core nitrogen cycle involves four reduction pathways and two oxidation pathways. Nitrogen fixation is the process of reducing atmospheric molecular nitrogen to ammonia, a biologically useful reduced form incorporated into amino acids and other vital compounds. The ability of fixing atmospheric nitrogen by the nitrogenase enzyme complex is present in restricted prokaryotes (diazotrophs). The other reduction pathways are assimilatory nitrate reduction and dissimilatory nitrate reduction both for conversion to ammonia, and denitrification. Denitrification is a respiration in which nitrate or nitrite is reduced as a terminal electron acceptor under low oxygen or anoxic conditions, producing gaseous nitrogen compounds (N2, NO and N2O) to the atmosphere. The two oxidation pathways are nitrification and anaerobic ammonium oxidation (anammox). Nitrification is the oxidation of ammonia (NH3) with oxygen into nitrite followed by the oxidation of nitrite into nitrate. The first step is performed by ammonia-oxidizing microorganisms (e.g., Nitrosomonas and Nitrosococcus) and the second step by nitrite-oxidizing microorganisms (e.g., Nitrobacter). Anammox is a biochemical process of oxidizing ammonium (NH4+) into dinitrogen gas (N2) using nitrite as an electron acceptor. It occurs in the anammoxosome, a membrane bound compartment inside the cytoplasm, of anammox bacteria (e.g., Planctomycetes).

Modules complete in this genome:
Denitrification, nitrate => nitrogen (M00529)
Assimilatory nitrate reduction, nitrate => ammonia (M00531)
Nitrogen fixation, nitrogen => ammonia (M00175)
